Organism: Triticum turgidum
Source: MapMan bin assignment (PLAZA 5.0)

Genes assigned to this bin (1):
- TRITD7Av1G230290

MapMan bin: Photosynthesis > photophosphorylation > chlororespiration > NADH dehydrogenase-like (NDH) complex > assembly and maintenance > assembly factor (CRR42)
Identifier: 1.1.8.1.6.9
Parent bin: Photosynthesis > photophosphorylation > chlororespiration > NADH dehydrogenase-like (NDH) complex > assembly and maintenance
